Methylglyoxal degradation in Pectobacterium fontis

Class: Secondary metabolite metabolism. Proteins placed by automatic annotation (unreviewed entries).

Sub-pathway: (R)-lactate from methylglyoxal
Step 1 of 2: lactoylglutathione lyase (EC 4.4.1.5). Genes: OI69_14125 (A0A7V8L4F7)
  (R)-S-lactoylglutathione = methylglyoxal + glutathione [RHEA:19069]
Step 2 of 2: hydroxyacylglutathione hydrolase (EC 3.1.2.6). Genes: gloB (OI69_15390, A0A7V8L492)
  an S-(2-hydroxyacyl)glutathione + H2O = a 2-hydroxy carboxylate + glutathione + H(+) [RHEA:21864]
